Target: ITGB7
Organism: Homo sapiens
Evidence: text mining, prediction, high-throughput screens or automatic expansion of pathway diagrams; not curated as such by hand
Identifier: P26010
Protein name: Integrin beta-7

Text-mined or predicted regulation:
KLF3 (Krueppel-like factor 3) induces transcription of ITGB7 [ExTRI; PMID 25015818]
Transcription factors without a cited paper, each regulates transcription of ITGB7: BATF, BCL11A, CEBPB, EBF1, EP300, MEF2A, MEF2C, PAX5, SRF, TCF12, ZEB1 [ENCODE-distal]; CTCF [ENCODE-distal, PAZAR, DoRothEA confidence D]; FOXA1, TFAP2C, ZNF263 [PAZAR, DoRothEA confidence D]; IRF4 [ARACNe-GTEx, ENCODE-distal, HOCOMOCO, ReMap, DoRothEA confidence B]; SPI1 [ENCODE-distal, ENCODE-proximal]; STAT5A [ReMap, DoRothEA confidence D]